Fatty acid biosynthesis in Salinivirga cyanobacteriivorans

Class: Lipid metabolism. Proteins placed by automatic annotation (unreviewed entries).

Member: beta-ketoacyl-[acyl-carrier-protein] synthase III (EC 2.3.1.180). Genes: fabH_2 (L21SP5_02045, A0A0S2I052)
  malonyl-[ACP] + acetyl-CoA + H(+) = 3-oxobutanoyl-[ACP] + CO2 + CoA [RHEA:12080]
Member: 3-oxoacyl-[acyl-carrier-protein] reductase (EC 1.1.1.100). Genes: fabG_1 (L21SP5_00003, A0A0S2HUL6), fabG_3 (L21SP5_03419, A0A0S2I3W0)
  a (3R)-hydroxyacyl-[ACP] + NADP(+) = a 3-oxoacyl-[ACP] + NADPH + H(+) [RHEA:17397]
Member: beta-ketoacyl-[acyl-carrier-protein] synthase I (EC 2.3.1.41); beta-ketoacyl-[acyl-carrier-protein] synthase II (EC 2.3.1.179). Genes: fabF (L21SP5_02405, A0A0S2I132)
  a fatty acyl-[ACP] + malonyl-[ACP] + H(+) = a 3-oxoacyl-[ACP] + holo-[ACP] + CO2 [RHEA:22836]
  (9Z)-hexadecenoyl-[ACP] + malonyl-[ACP] + H(+) = 3-oxo-(11Z)-octadecenoyl-[ACP] + holo-[ACP] + CO2 [RHEA:55040]
Other members. Genes: acpP (L21SP5_02404, A0A0S2I131)
